Pathway: Bacterial secretion system - Limosilactobacillus mucosae
KEGG pathway lmu03070
Organism: Limosilactobacillus mucosae (Prokaryotes > Bacteria > Bacilli > Limosilactobacillus)
Projected from a reference pathway through KEGG orthologs, so not all of it need apply to this organism.
Class: Environmental Information Processing > Membrane transport

[Genes]
- LBLM1_09570: preprotein translocase subunit SecE [K03073]
- LBLM1_09095: preprotein translocase subunit SecG [K03075]
- LBLM1_01615: preprotein translocase subunit SecY [K03076]
- LBLM1_04045: hypothetical protein [K03076]
- LBLM1_04645: hypothetical protein [K03076]
- LBLM1_08330: preprotein translocase subunit YajC [K03210]
- LBLM1_00020: hypothetical protein [K03217]
- LBLM1_03125: OxaA-like protein precursor [K03217]
- LBLM1_04065: preprotein translocase subunit SecA [K03070; EC 7.4.2.8]
- LBLM1_04665: preprotein translocase subunit SecA [K03070; EC 7.4.2.8]
- LBLM1_09255: preprotein translocase subunit SecA [K03070; EC 7.4.2.8]
- LBLM1_03690: cell division protein FtsY [K03110]
- LBLM1_03700: signal recognition particle [K03106; EC 3.6.5.4]
